# Ribosome biogenesis in eukaryotes - Candidatus Tachikawaea gelatinosa
KEGG pathway sbw03008
Organism: Candidatus Tachikawaea gelatinosa (Prokaryotes > Bacteria > Enterobacteria > Tachikawaea)
Projected from a reference pathway through KEGG orthologs, so not all of it need apply to this organism.
Only part of this genome's gene assignments is listed here.
Class: Genetic Information Processing > Translation

## Genes
* rnc (TGUWTKB_4070): ribonuclease 3 [K03685; EC 3.1.26.3]
* orn (TGUWTKB_0340): oligoribonuclease [K13288; EC 3.1.-.-]
